Nitrogen metabolism in Naumovozyma castellii
Subsystem of ecModel_batch_improved (Yeast-Species-GEMs, ec_Naumovozyma_castellii_GEM), a genome-scale metabolic model of Naumovozyma castellii. It holds 4 reactions and 4 genes.

1. glutamate dehydrogenase (NADP) (r_0471), EC 1.4.1.4
   2-oxoglutarate + ammonium + H+ + NADPH → H2O + L-glutamate + NADP(+)  (cytoplasm)
   Genes: NCAS0A07690 [G0V779_NAUCC]

2. glutamate dehydrogenase (NAD) (No1) (r_0470No1)
   H2O + L-glutamate + NAD + 1.1574e-05 prot_G0VF01 → 2-oxoglutarate + ammonium + H+ + NADH  (cytoplasm)
   Genes: G0VF01_NAUCC

3. glutamate synthase (NADH2) (r_0472), EC 1.4.1.14
   2-oxoglutarate + H+ + L-glutamine + NADH → 2 L-glutamate + NAD  (cytoplasm)
   Genes: G0V927_NAUCC

4. glutamine synthetase (No1) (r_0476No1)
   ammonium + ATP + L-glutamate + 3.9124e-05 prot_G0V981 → ADP + H+ + L-glutamine + phosphate  (cytoplasm)
   Genes: G0V981_NAUCC